EMBL GEMs Tsukamurella pulmonis DSM 44142: Membrane bioenergetics
Organism: Tsukamurella pulmonis DSM 44142
3 reactions and 2 genes.
The model file names no subsystems; reactions are grouped by the subsystem or pathway that their identifiers have in BiGG, VMH, KEGG or MetaCyc, so a group may be only a fragment of its pathway.

- FMN + H+ + Nicotinamide adenine dinucleotide phosphate - reduced → Nicotinamide adenine dinucleotide phosphate + Flavin mononucleotide reduced in the cytosol. FMN reductase  NADPH dependent, no gene assigned.
- H+ + Nicotinamide adenine dinucleotide - reduced + Menaquinone 7 → Nicotinamide adenine dinucleotide + Menaquinol 7 in the cytosol. NADH dehydrogenase  Menaquinone 7  no proton, encoded by WP_068536067.1 or WP_068564028.1.
- 2 H+ [cytosol] + Nitrate [cytosol] + Menaquinol 7 [cytosol] → H2O [cytosol] + Nitrite [cytosol] + 2 H+ [extracellular space] + Menaquinone 7 [cytosol]. Nitrate reductase, no gene assigned.